Phosphotransferase system (PTS) - Rhizobium grahamii
KEGG pathway rgr02060
Organism: Rhizobium grahamii (Prokaryotes > Bacteria > Alphaproteobacteria > Rhizobium)
The steps and any description are KEGG's general ones. This genome's genes are matched to them by orthology.
Class: Environmental Information Processing > Membrane transport

The phosphoenolpyruvate (PEP)-dependent phosphotransferase system (PTS) is a major mechanism used by bacteria for uptake of carbohydrates, particularly hexoses, hexitols, and disaccharides, where the source of energy is from PEP. The PTS consists of two general components, enzyme I (EI) and histidine phosphocarrier protein (HPr), and of membrane-bound sugar specific permeases (enzymes II). Each enzyme II (EII) complex consists of one or two hydrophobic integral membrane domains (domains C and D) and two hydrophilic domains (domains A and B). EII complexes may exist as distinct proteins or as a single multidomain protein. The PTS catalyzes the uptake of carbohydrates and their conversion into their respective phosphoesters during transport. There are four successive phosphoryl transfers in the PTS. Initial autophosphorylation of EI, using PEP as a substrate, is followed by transfer of the phosphoryl group from EI to HPr. EIIA catalyzes the self-phosphoryl transfer from HPr after which the phosphoryl group is transferred to histidine or cysteine residues of EIIB. The sugar is transported through the membrane-bound EIIC and is phosphorylated by the appropriate sugar-specific EIIB.

Interactions and regulation (reference wiring, genes placed by orthology)
* FZ934_16530 [ptsH] activates FZ934_16535 [manXa] by phosphorylation.
* FZ934_16535 [manXa] is linked to D-Mannose 6-phosphate (relation type not given).
* D-Mannose is linked to FZ934_16535 [manXa] (relation type not given).
* Nitrogen is linked to ptsN (relation type not given).

Genes
* FZ934_16530: HPr family phosphocarrier protein [K02784]
* FZ934_16535: PTS sugar transporter subunit IIA [K02793; EC 2.7.1.191]
* ptsP (FZ934_14655): phosphoenolpyruvate--protein phosphotransferase [K08484; EC 2.7.3.9]
* ptsN (FZ934_18565): PTS IIA-like nitrogen regulatory protein PtsN [K02806; EC 2.7.1.-]
